phaeogem Chrysoparadoxa australica: Reactions with no subsystem (part 6 of 13)
Organism: Chrysoparadoxa australica
1429 reactions and 3883 genes.

- a double stranded DNA + ATP => a negatively supercoiled DNA + ADP + phosphate in the cytosol. DNA topoisomerase (ATP-hydrolysing), encoded by (C_australica_Contig_1116_4_3 and C_australica_Contig_1122_4_125) or (C_australica_Contig_5185_1_1 and C_australica_Contig_6477_1_1) or (C_australica_Contig_369_16_4) or (C_australica_Contig_15337_1_1) or (C_australica_Contig_23_4_3 and C_australica_Contig_23_4_7) or (C_australica_Contig_18213_1_1) or (C_australica_Contig_4958_1_1 and C_australica_Contig_12507_1_1) or (C_australica_Contig_23_4_7) or (C_australica_Contig_15337_1_1 and C_australica_Contig_238_1_2) or (C_australica_Contig_1122_4_125) or (C_australica_Contig_759_1_2) or (C_australica_Contig_1116_4_3) or (C_australica_Contig_7671_1_1 and C_australica_Contig_6747_1_1 and C_australica_Contig_5841_1_1) or (C_australica_Contig_512_2_1) or (C_australica_Contig_238_1_2) or (C_australica_Contig_279_1_1) or (C_australica_Contig_23_4_3 and C_australica_Contig_23_4_7 and C_australica_Contig_1208_3_1) or (C_australica_Contig_15494_1_1) or (C_australica_Contig_5208_1_1) or (C_australica_Contig_512_3_1) or (C_australica_Contig_7671_1_1 and C_australica_Contig_620_3_3 and C_australica_Contig_6747_1_1 and C_australica_Contig_5841_1_1) or (C_australica_Contig_12507_1_1) or (C_australica_Contig_4958_1_1) or (C_australica_Contig_2443_1_1).
- a negatively supercoiled DNA => a relaxed DNA in the cytosol. DNA topoisomerase type I (single strand cut, ATP-independent), encoded by (C_australica_Contig_1122_4_125) or (C_australica_Contig_23_4_3 and C_australica_Contig_23_4_7 and C_australica_Contig_1208_3_1) or (C_australica_Contig_279_1_1) or (C_australica_Contig_759_1_2) or (C_australica_Contig_1116_4_3) or (C_australica_Contig_1659_4_1) or (C_australica_Contig_4958_1_1) or (C_australica_Contig_1280_2_2 and C_australica_Contig_512_3_1) or (C_australica_Contig_9_4_1) or (C_australica_Contig_271_11_1) or (C_australica_Contig_23_4_7) or (C_australica_Contig_12507_1_1) or (C_australica_Contig_1116_4_3 and C_australica_Contig_1122_4_125) or (C_australica_Contig_23_4_3 and C_australica_Contig_23_4_7) or (C_australica_Contig_5185_1_1 and C_australica_Contig_6477_1_1).
- ATP + detyrosinated α-tubulin + L-tyrosine => tyrosinated α-tubulin + ADP + phosphate + H+ in the cytosol. TTL, encoded by (C_australica_Contig_999_5_3 and C_australica_Contig_163_4_1) or (C_australica_Contig_163_4_1) or (C_australica_Contig_503_7_1).
- ATP [cytosol] + iron(III)-enterobactin complex [extracellular] + H2O [cytosol] => ADP [cytosol] + phosphate [cytosol] + iron(III)-enterobactin complex [cytosol] + H+ [cytosol]. ABC-10-RXN.cp, encoded by C_australica_Contig_5195_1_1.
- ATP [cytosol] + a ferric hydroxamate complex [extracellular] + H2O [cytosol] => H+ [cytosol] + ADP [cytosol] + phosphate [cytosol] + a ferric hydroxamate complex [cytosol]. ABC-11-RXN.cp, encoded by C_australica_Contig_5195_1_1.
- ATP [cytosol] + L-glutamine [extracellular] + H2O [cytosol] => ADP [cytosol] + phosphate [cytosol] + L-glutamine [cytosol] + H+ [cytosol]. L-Glutamine-ABC transport, encoded by (C_australica_Contig_9884_1_1) or (C_australica_Contig_12797_1_1) or (C_australica_Contig_20641_1_1).
- L-glutamine + an L-aspartyl-[tRNAAsn] + ATP + H2O => H+ + L-glutamate + an L-asparaginyl-[tRNAAsn] + phosphate + ADP in the cytosol. Asn-tRNAAsn:L-glutamine amido-ligase (ADP-forming), encoded by (C_australica_Contig_155_1_1) or (C_australica_Contig_491_7_1) or (C_australica_Contig_1047_2_1) or (C_australica_Contig_355_13_1) or (C_australica_Contig_432_4_1) or (C_australica_Contig_9019_1_1) or (C_australica_Contig_9779_1_1 and C_australica_Contig_4473_2_1) or (C_australica_Contig_2010_1_1) or (C_australica_Contig_7222_1_1) or (C_australica_Contig_3722_1_1) or (C_australica_Contig_10591_1_1) or (C_australica_Contig_11120_1_1) or (C_australica_Contig_13222_1_1) or (C_australica_Contig_9147_1_1).
- an L-asparaginyl-[tRNAAsn] + H2O => L-asparagine + tRNAAsn + H+ in the cytosol. L-asparaginyl-tRNAasn hydrolase, encoded by (C_australica_Contig_963_2_2) or (C_australica_Contig_352_11_1) or (C_australica_Contig_22_13_2).
- L-glutamine + an L-glutamyl-[tRNAGln] + ATP + H2O => ADP + L-glutamate + an L-glutaminyl-[tRNAGln] + phosphate + H+ in the cytosol. 6.3.5.7-RXN, encoded by (C_australica_Contig_155_1_1) or (C_australica_Contig_491_7_1) or (C_australica_Contig_1047_2_1) or (C_australica_Contig_355_13_1) or (C_australica_Contig_432_4_1) or (C_australica_Contig_9019_1_1) or (C_australica_Contig_9779_1_1 and C_australica_Contig_4473_2_1) or (C_australica_Contig_2010_1_1) or (C_australica_Contig_7222_1_1) or (C_australica_Contig_3722_1_1) or (C_australica_Contig_10591_1_1) or (C_australica_Contig_11120_1_1) or (C_australica_Contig_13222_1_1) or (C_australica_Contig_9147_1_1).
- L-glutamine + ATP + H2O => N5-phospho-L-glutamine + AMP + phosphate + 2 H+ in the cytosol. RXN-18998, encoded by C_australica_Contig_3005_1_1 and C_australica_Contig_6856_1_1 and C_australica_Contig_389_13_2.
- ATP [cytosol] + L-glutamate [extracellular] + H2O [cytosol] => ADP [cytosol] + phosphate [cytosol] + L-glutamate [cytosol] + H+ [cytosol]. L-Glutamate-ABC transport, encoded by (C_australica_Contig_9884_1_1) or (C_australica_Contig_12797_1_1) or (C_australica_Contig_20641_1_1).
- ATP [cytosol] + L-histidine [extracellular] + H2O [cytosol] => ADP [cytosol] + phosphate [cytosol] + L-histidine [cytosol] + H+ [cytosol]. L-Histidine-ABC transport, encoded by (C_australica_Contig_9884_1_1) or (C_australica_Contig_12797_1_1) or (C_australica_Contig_20641_1_1).
- S-adenosyl-L-methionine + L-histidine => Nα-methyl-L-histidine + S-adenosyl-L-homocysteine + H+ in the cytosol. RXN-14438, encoded by C_australica_Contig_1292_6_1.
- S-adenosyl-L-methionine + Nα-methyl-L-histidine => Nα,Nα-dimethyl-L-histidine + S-adenosyl-L-homocysteine + H+ in the cytosol. S-adenosyl-L-methionine:Nalpha-methyl-L-histidine Nalpha-methyltransferase, encoded by C_australica_Contig_1292_6_1.
- S-adenosyl-L-methionine + Nα,Nα-dimethyl-L-histidine => hercynine + S-adenosyl-L-homocysteine + H+ in the cytosol. S-Adenosyl-L-methionine:Nalpha,Nalpha-dimethyl-L-histidine, encoded by C_australica_Contig_1292_6_1.
- H2O [cytosol] + ATP [cytosol] + L-arabinose [extracellular] => phosphate [cytosol] + ADP [cytosol] + H+ [cytosol] + L-arabinose [cytosol]. ABC-2-RXN, encoded by (C_australica_Contig_8024_1_1) or (C_australica_Contig_9469_1_1) or (C_australica_Contig_9269_1_1 and C_australica_Contig_4480_2_1 and C_australica_Contig_14314_1_1 and C_australica_Contig_6114_1_1 and C_australica_Contig_19559_1_1) or (C_australica_Contig_2695_1_1) or (C_australica_Contig_1632_1_1 and C_australica_Contig_18668_1_1 and C_australica_Contig_11792_1_1 and C_australica_Contig_9078_1_1 and C_australica_Contig_11776_1_1 and C_australica_Contig_12364_1_1 and C_australica_Contig_5347_1_1) or (C_australica_Contig_4480_2_1) or (C_australica_Contig_2695_1_1 and C_australica_Contig_9469_1_1 and C_australica_Contig_8024_1_1) or (C_australica_Contig_21292_1_1) or (C_australica_Contig_13255_1_1 and C_australica_Contig_8511_1_1 and C_australica_Contig_4455_2_1).
- ATP [cytosol] + Ni2+ [extracellular] + H2O [cytosol] => phosphate [cytosol] + Ni2+ [cytosol] + ADP [cytosol] + H+ [cytosol]. Nickel-ABC transport, encoded by C_australica_Contig_423_6_2.
- ATP [cytosol] + spermidine [extracellular] + H2O [cytosol] => ADP [cytosol] + phosphate [cytosol] + spermidine [cytosol] + H+ [cytosol]. Spermidine-ABC transport, encoded by C_australica_Contig_423_6_2.
- spermidine + an [eIF5A-precursor]-lysine => an [eIF5A-precursor]-deoxyhypusine + propane-1,3-diamine + H+ in the cytosol. [eIF5A-precursor]-lysine:spermidine 4-aminobutyltransferase (propane-1,3-diamine-forming), encoded by (C_australica_Contig_132_3_1) or (C_australica_Contig_14545_1_1).
- acetyl-CoA + propane-1,3-diamine => N-(3-aminopropyl)acetamide + coenzyme A + H+ in the cytosol. RXN-19536, encoded by C_australica_Contig_21199_1_1.
- S-adenosyl 3-(methylsulfanyl)propylamine + spermidine => S-methyl-5'-thioadenosine + thermospermine + H+ in the cytosol. ACL5, encoded by C_australica_Contig_579_3_2.
- S-adenosyl-L-methionine + a 3-oxooctanoyl-[acp] <=> a soluble [acyl-carrier protein] + S-methyl-5'-thioadenosine + AAI-1 + H+ in the cytosol. Acyl-homoserine-lactone synthase, encoded by C_australica_Contig_12498_1_1.
- S-adenosyl-L-methionine + a 3-oxohexanoyl-[acp] <=> a soluble [acyl-carrier protein] + S-methyl-5'-thioadenosine + VAI-1 + H+ in the cytosol. Acyl-homoserine-lactone synthase, encoded by C_australica_Contig_12498_1_1.
- S-adenosyl-L-methionine + a 3-oxododecanoyl-[acp] <=> a soluble [acyl-carrier protein] + S-methyl-5'-thioadenosine + PAI-1 + H+ in the cytosol. N-(3-oxo-dodecanoyl)-L-homoserine lactone synthase, encoded by C_australica_Contig_12498_1_1.
- S-adenosyl-L-methionine + a butanoyl-[acp] <=> a soluble [acyl-carrier protein] + S-methyl-5'-thioadenosine + PAI-1-2 + H+ in the cytosol. N-butyryl-L-homoserine lactone synthase, encoded by C_australica_Contig_12498_1_1.
- S-adenosyl-L-methionine + an octanoyl-[acp] <=> a soluble [acyl-carrier protein] + S-methyl-5'-thioadenosine + VAI-1-2 + H+ in the cytosol. Acyl-homoserine-lactone synthase, encoded by C_australica_Contig_12498_1_1.
- S-adenosyl-L-methionine + a (3R)-3-hydroxybutanoyl-[acp] <=> a soluble [acyl-carrier protein] + S-methyl-5'-thioadenosine + HAI-1 + H+ in the cytosol. Acyl-homoserine-lactone synthase, encoded by C_australica_Contig_12498_1_1.
- tetradecanoate + a soluble [acyl-carrier protein] + ATP => a myristoyl-[acp] + AMP + diphosphate in the cytosol. long-chain fatty acid [acyl-carrier-protein] ligase, encoded by C_australica_Contig_231_1_1.
- a (2E)-unsaturated fatty acid + a soluble [acyl-carrier protein] + ATP => diphosphate + a (2E)-unsaturated fatty acyl-[acp] + AMP in the cytosol. RXN-22671, encoded by (C_australica_Contig_14732_1_1 and C_australica_Contig_8845_1_1 and C_australica_Contig_4787_2_1) or (C_australica_Contig_1348_1_5) or (C_australica_Contig_815_2_2).
- a (3R)-3-isocyanyl-fatty acid + a soluble [acyl-carrier protein] + ATP => a (3R)-3-isocyanyl-fatty acyl-[acp] + AMP + diphosphate in the cytosol. RXN-22676, encoded by (C_australica_Contig_14732_1_1 and C_australica_Contig_8845_1_1 and C_australica_Contig_4787_2_1) or (C_australica_Contig_1348_1_5) or (C_australica_Contig_815_2_2).
- H2O + HAI-1 => (R)-3-hydroxybutanoate + L-homoserine lactone in the cytosol. Acyl-homoserine-lactone acylase, encoded by (C_australica_Contig_1333_1_1 and C_australica_Contig_3645_1_1) or (C_australica_Contig_5897_1_1 and C_australica_Contig_6330_1_1) or (C_australica_Contig_5547_1_1).
- VAI-1-2 + H2O => octanoate + L-homoserine lactone in the cytosol. Acyl-homoserine-lactone acylase, encoded by (C_australica_Contig_1333_1_1 and C_australica_Contig_3645_1_1) or (C_australica_Contig_5897_1_1 and C_australica_Contig_6330_1_1) or (C_australica_Contig_5547_1_1).
- PAI-1-2 + H2O => L-homoserine lactone + butanoate in the cytosol. Acyl-homoserine-lactone acylase, encoded by (C_australica_Contig_1333_1_1 and C_australica_Contig_3645_1_1) or (C_australica_Contig_5897_1_1 and C_australica_Contig_6330_1_1) or (C_australica_Contig_5547_1_1).
- PAI-1 + H2O => L-homoserine lactone + 3-oxo-dodecanoate in the cytosol. Acyl-homoserine-lactone acylase, encoded by (C_australica_Contig_1333_1_1 and C_australica_Contig_3645_1_1) or (C_australica_Contig_5897_1_1 and C_australica_Contig_6330_1_1) or (C_australica_Contig_5547_1_1).
- VAI-1 + H2O => L-homoserine lactone + 3-oxohexanoate in the cytosol. Acyl-homoserine-lactone acylase, encoded by (C_australica_Contig_1333_1_1 and C_australica_Contig_3645_1_1) or (C_australica_Contig_5897_1_1 and C_australica_Contig_6330_1_1) or (C_australica_Contig_5547_1_1).
- AAI-1 + H2O => L-homoserine lactone + 3-oxooctanoate in the cytosol. Acyl-homoserine-lactone acylase, encoded by (C_australica_Contig_1333_1_1 and C_australica_Contig_3645_1_1) or (C_australica_Contig_5897_1_1 and C_australica_Contig_6330_1_1) or (C_australica_Contig_5547_1_1).
- acetyl-CoA + spermidine => N8-acetylspermidine + H+ + coenzyme A in the cytosol. spermidine N8-acetyltransferase, encoded by C_australica_Contig_21199_1_1.
- ATP [cytosol] + putrescine [extracellular] + H2O [cytosol] => ADP [cytosol] + phosphate [cytosol] + putrescine [cytosol] + H+ [cytosol]. Putrescine-ABC transport, encoded by C_australica_Contig_423_6_2.
- putrescine + carbamoyl phosphate <=> H+ + phosphate + N-carbamoylputrescine in the cytosol. Carbamoyl-phosphate:putrescine carbamoyltransferase, encoded by C_australica_Contig_3834_2_1.
- ATP [cytosol] + L-lysine [extracellular] + H2O [cytosol] => ADP [cytosol] + phosphate [cytosol] + L-lysine [cytosol] + H+ [cytosol]. L-Lysine-ABC transport, encoded by (C_australica_Contig_9884_1_1) or (C_australica_Contig_12797_1_1) or (C_australica_Contig_20641_1_1).
- L-lysine + NAD+ <=> 2 H+ + 1-piperideine 6-carboxylate + NADH + ammonium in the cytosol. L-lysine 6-dehydrogenase, encoded by C_australica_Contig_20216_1_1.
- L-lysine + acetyl phosphate => phosphate + H+ + N6-acetyl-L-lysine in the cytosol. lysine N-acetyltransferase activity, acting on acetyl phosphate as donor, encoded by C_australica_Contig_190_12_6.
- a cytidine34 in tRNAIle2 + L-lysine + ATP => a lysidine34 in tRNAIle2 + AMP + diphosphate + 2 H+ in the cytosol. L-lysine:[tRNAIle2]-cytidine34 ligase (AMP-forming), encoded by (C_australica_Contig_5834_1_1 and C_australica_Contig_19566_1_1) or (C_australica_Contig_4285_2_1) or (C_australica_Contig_2035_1_1) or (C_australica_Contig_3525_1_1).
- ATP [cytosol] + H2O [cytosol] + D-xylose [extracellular] => ADP [cytosol] + phosphate [cytosol] + H+ [cytosol] + D-xylose [cytosol]. xylose ABC transporter, encoded by (C_australica_Contig_1632_1_1 and C_australica_Contig_18668_1_1 and C_australica_Contig_11792_1_1 and C_australica_Contig_9078_1_1 and C_australica_Contig_11776_1_1 and C_australica_Contig_12364_1_1 and C_australica_Contig_5347_1_1) or (C_australica_Contig_4480_2_1) or (C_australica_Contig_2695_1_1 and C_australica_Contig_9469_1_1 and C_australica_Contig_8024_1_1) or (C_australica_Contig_21292_1_1) or (C_australica_Contig_13255_1_1 and C_australica_Contig_8511_1_1 and C_australica_Contig_4455_2_1) or (C_australica_Contig_8024_1_1) or (C_australica_Contig_9469_1_1) or (C_australica_Contig_9269_1_1 and C_australica_Contig_4480_2_1 and C_australica_Contig_14314_1_1 and C_australica_Contig_6114_1_1 and C_australica_Contig_19559_1_1) or (C_australica_Contig_2695_1_1).
- ATP [cytosol] + L-ornithine [extracellular] + H2O [cytosol] => ADP [cytosol] + phosphate [cytosol] + L-ornithine [cytosol] + H+ [cytosol]. L-Ornithine-ABC transport, encoded by (C_australica_Contig_9884_1_1) or (C_australica_Contig_12797_1_1) or (C_australica_Contig_20641_1_1).
- ATP [cytosol] + L-arginine [extracellular] + H2O [cytosol] => ADP [cytosol] + phosphate [cytosol] + L-arginine [cytosol] + H+ [cytosol]. L-Arginine-ABC transport, encoded by (C_australica_Contig_9884_1_1) or (C_australica_Contig_12797_1_1) or (C_australica_Contig_20641_1_1).
- ATP [cytosol] + thiosulfate [extracellular] + H2O [cytosol] => ADP [cytosol] + phosphate [cytosol] + thiosulfate [cytosol] + H+ [cytosol]. Thiosulfate-ABC transport, encoded by C_australica_Contig_423_6_2.
- ATP [cytosol] + sulfate [extracellular] + H2O [cytosol] => ADP [cytosol] + sulfate [cytosol] + phosphate [cytosol] + H+ [cytosol]. Sulfate-ABC transport, encoded by C_australica_Contig_423_6_2.
- ATP [cytosol] + iron(III) dicitrate [extracellular] + H2O [cytosol] => ADP [cytosol] + phosphate [cytosol] + iron(III) dicitrate [cytosol] + H+ [cytosol]. Fe(III)dicitrate-ABC transport, encoded by C_australica_Contig_5195_1_1.
- an N-acylated peptide + H2O => an N-acylated amino acid + a peptide in the cytosol. N-acylpeptide hydrolase, encoded by C_australica_Contig_518_7_1 and C_australica_Contig_518_8_1.
- 1-palmitoylglycerone 3-phosphate + NADPH + H+ => 1-palmitoyl-sn-glycerol 3-phosphate + NADP+ in the cytosol. acylglycerone-phosphate reductase, encoded by (C_australica_Contig_22_41_3) or (C_australica_Contig_22_41_3 and C_australica_Contig_1296_2_2).
- H2O + an acyl phosphate => phosphate + a carboxylate + H+ in the cytosol. 1,3-diphosphoglycerate phosphatase, encoded by (C_australica_Contig_17722_1_1 and C_australica_Contig_3557_2_1 and C_australica_Contig_450_7_1) or (C_australica_Contig_437_6_1) or (C_australica_Contig_673_11_1) or (C_australica_Contig_1032_6_1) or (C_australica_Contig_2812_3_1).
- H2O + a 3-acylpyruvate => a carboxylate + pyruvate + H+ in the cytosol. 3-acylpyruvate acylhydrolase, encoded by C_australica_Contig_5241_1_1 and C_australica_Contig_9131_1_1 and C_australica_Contig_22112_1_1 and C_australica_Contig_9278_1_1.
- ATP => cyclic-AMP + diphosphate in the cytosol. ATP pyrophosphate-lyase (cyclizing), encoded by (C_australica_Contig_4_7_1) or (C_australica_Contig_139_19_2) or (C_australica_Contig_230_20_2) or (C_australica_Contig_973_6_3) or (C_australica_Contig_79_13_1) or (C_australica_Contig_3882_1_1 and C_australica_Contig_16154_1_1 and C_australica_Contig_15683_1_1 and C_australica_Contig_20488_1_1 and C_australica_Contig_15502_1_1) or (C_australica_Contig_507_6_1 and C_australica_Contig_139_18_1 and C_australica_Contig_139_17_1 and C_australica_Contig_139_19_2) or (C_australica_Contig_56_8_1 and C_australica_Contig_56_12_1) or (C_australica_Contig_333_8_1) or (C_australica_Contig_5669_1_1) or (C_australica_Contig_3863_1_1) or (C_australica_Contig_2914_1_1 and C_australica_Contig_230_20_2) or (C_australica_Contig_19099_1_1) or (C_australica_Contig_1769_5_1 and C_australica_Contig_2605_1_1 and C_australica_Contig_4059_2_1 and C_australica_Contig_1752_6_1 and C_australica_Contig_1551_2_1) or (C_australica_Contig_14_7_1) or (C_australica_Contig_4739_1_1) or (C_australica_Contig_5937_2_1) or (C_australica_Contig_1551_7_1) or (C_australica_Contig_7877_1_1) or (C_australica_Contig_21442_1_1) or (C_australica_Contig_1967_3_1) or (C_australica_Contig_75_1_12).
- cyclic-AMP + H2O => H+ + AMP in the cytosol. Adenosine 3',5'-phosphate 5'-nucleotidohydrolase, encoded by (C_australica_Contig_67_5_1) or (C_australica_Contig_1147_4_1) or (C_australica_Contig_116_26_1) or (C_australica_Contig_467_5_1) or (C_australica_Contig_836_2_1) or (C_australica_Contig_467_5_1 and C_australica_Contig_763_1_5).
- adenosine 5'-phosphosulfate + H2O => 2 H+ + sulfate + AMP in the cytosol. adenylylsulfatase, encoded by C_australica_Contig_1107_2_4.
- ADP + H2O + H+ <=> IDP + ammonium in the cytosol. ADP aminohydrolase, encoded by C_australica_Contig_659_4_6.
- an ADP-sugar + H2O => AMP + an α-D-aldose 1-phosphate + 2 H+ in the cytosol. ADP-sugar diphosphatase, encoded by C_australica_Contig_346_3_1.
- albendazole + dioxygen + NADPH + H+ => albendazole S-oxide + H2O + NADP+ in the cytosol. albendazole,NADPH:oxygen oxidoreductase (sulfoxide-forming), encoded by C_australica_Contig_6793_1_1.
- a phosphate monoester + H2O => an alcohol + phosphate in the cytosol. ACID-PHOSPHATASE-RXN, encoded by (C_australica_Contig_1315_3_1) or (C_australica_Contig_876_2_1) or (C_australica_Contig_15086_1_1) or (C_australica_Contig_16460_1_1) or (C_australica_Contig_3413_1_1) or (C_australica_Contig_1116_7_1) or (C_australica_Contig_202_4_1) or (C_australica_Contig_3413_1_1 and C_australica_Contig_1315_3_1) or (C_australica_Contig_5154_1_1) or (C_australica_Contig_3184_1_1) or (C_australica_Contig_20195_1_1) or (C_australica_Contig_5186_2_1).
- urea-1-carboxylate + H2O + 3 H+ => 2 ammonium + 2 CO2 in the cytosol. Urea-1-carboxylate amidohydrolase, encoded by (C_australica_Contig_20556_1_1) or (C_australica_Contig_12610_1_1) or (C_australica_Contig_3268_3_1) or (C_australica_Contig_6269_2_1) or (C_australica_Contig_13023_1_1) or (C_australica_Contig_10388_1_1).
- H2O + an α-L-fucoside => an alcohol + L-fucopyranose in the cytosol. alpha-L-fucosidase, encoded by (C_australica_Contig_6321_1_1 and C_australica_Contig_385_10_4) or (C_australica_Contig_9248_1_1) or (C_australica_Contig_3372_1_1) or (C_australica_Contig_18173_1_1) or (C_australica_Contig_5502_1_1) or (C_australica_Contig_997_1_1) or (C_australica_Contig_18134_1_1).
- aldehydo-L-fucose <=> L-fucopyranose in the cytosol. RXN-14813, no gene assigned.
- a monocarboxylic acid amide + H2O => a monocarboxylate + ammonium in the cytosol. Acylamide amidohydrolase AmiE, encoded by (C_australica_Contig_867_4_1) or (C_australica_Contig_16648_1_1).
- an aliphatic amine + H2O + dioxygen => an aldehyde + ammonium + hydrogen peroxide in the cytosol. Aliphatic-amine oxidase, encoded by (C_australica_Contig_1158_3_2 and C_australica_Contig_1843_2_1) or (C_australica_Contig_938_8_2) or (C_australica_Contig_1015_11_2) or (C_australica_Contig_90_1_1) or (C_australica_Contig_885_1_2).
- an N-acylated aliphatic-L-amino acid + H2O => a carboxylate + an aliphatic L-amino acid in the cytosol. Acylase I, encoded by (C_australica_Contig_104_5_1 and C_australica_Contig_718_4_1) or (C_australica_Contig_22_37_2).
- H2O + an N-modified aminoacyl-[tRNA] => an uncharged tRNA + an N-modified amino acid + H+ in the cytosol. N-substituted aminoacyl transfer RNA hydrolase, encoded by (C_australica_Contig_352_11_1) or (C_australica_Contig_963_2_2) or (C_australica_Contig_22_13_2).
- ATP + 2 H2O => AMP + 2 phosphate + 2 H+ in the cytosol. adenosine-diphosphatase, encoded by (C_australica_Contig_315_1_1) or (C_australica_Contig_199_5_2) or (C_australica_Contig_51_1_3).
- 3'-phosphoadenylyl-sulfate + a primary amine => adenosine 3',5'-bisphosphate + a sulfamate + H+ in the cytosol. 3'-phosphoadenylyl-sulfate:amine N-sulfotransferase, encoded by C_australica_Contig_396_3_1.
- adenosine 3',5'-bisphosphate + H2O => phosphate + AMP in the cytosol. Adenosine 3',5'-bisphosphate 3'(2')-phosphohydrolase, encoded by (C_australica_Contig_1155_4_1) or (C_australica_Contig_1510_5_1) or (C_australica_Contig_618_3_9) or (C_australica_Contig_9627_1_1) or (C_australica_Contig_5341_1_1 and C_australica_Contig_9627_1_1 and C_australica_Contig_1155_4_1).
- an apo-AsbD acyl-carrier protein + coenzyme A <=> adenosine 3',5'-bisphosphate + a holo-[AsbD acyl-carrier protein] + H+ in the cytosol. holo-[acyl-carrier-protein] synthase, encoded by (C_australica_Contig_467_16_2) or (C_australica_Contig_7408_1_1) or (C_australica_Contig_5161_1_1).
- an apo-[VibB aryl-carrier protein] + coenzyme A <=> a holo-[VibB aryl-carrier protein] + adenosine 3',5'-bisphosphate + H+ in the cytosol. holo-[acyl-carrier-protein] synthase, encoded by (C_australica_Contig_467_16_2) or (C_australica_Contig_7408_1_1) or (C_australica_Contig_5161_1_1).
- a phenyl acetate + H2O => a phenol + acetate + H+ in the cytosol. A-esterase, encoded by C_australica_Contig_299_13_1.
- UDP-α-D-glucose + a phenol => UDP + an aryl β-D-glucoside + H+ in the cytosol. UDP glucosyltransferase (ambiguous), encoded by (C_australica_Contig_1274_1_1) or (C_australica_Contig_1425_2_1) or (C_australica_Contig_723_2_1) or (C_australica_Contig_731_6_1) or (C_australica_Contig_4768_1_1) or (C_australica_Contig_591_9_1) or (C_australica_Contig_14_27_1) or (C_australica_Contig_6545_1_1) or (C_australica_Contig_347_5_1).
- an aryl sulfate + H2O => H+ + a phenol + sulfate in the cytosol. 4-methylumbelliferyl sulfatase, encoded by (C_australica_Contig_13176_1_1) or (C_australica_Contig_5036_1_1 and C_australica_Contig_6734_1_1) or (C_australica_Contig_15970_1_1) or (C_australica_Contig_920_4_1 and C_australica_Contig_1635_3_1) or (C_australica_Contig_508_4_1) or (C_australica_Contig_7425_2_1).
- H+ + ATP + ADP <=> phosphate + P1,P4-bis(5'-adenosyl) tetraphosphate in the cytosol. ADP:ATP adenylyltransferase, encoded by (C_australica_Contig_276_1_1) or (C_australica_Contig_103_8_2) or (C_australica_Contig_20951_1_1) or (C_australica_Contig_10087_1_1).
- H2O + P1,P4-bis(5'-adenosyl) tetraphosphate => 2 H+ + 2 ADP in the cytosol. P1,P4-Bis(5'-nucleosyl)-tetraphosphate nucleotidebisphosphohydrolase, encoded by (C_australica_Contig_303_13_1) or (C_australica_Contig_51_11_1) or (C_australica_Contig_51_11_1 and C_australica_Contig_303_13_1) or (C_australica_Contig_20471_1_1) or (C_australica_Contig_2800_2_1).
- ATP + H2O + H+ <=> ammonium + ITP in the cytosol. ATP aminohydrolase, encoded by C_australica_Contig_659_4_6.
- a β-lactam + H2O => a substituted β-amino acid + H+ in the cytosol. ampicillinase, encoded by (C_australica_Contig_10021_1_1) or (C_australica_Contig_11894_1_1) or (C_australica_Contig_4219_1_1).
- 2 (Z,Z)-bilirubin-IX α + dioxygen => 2 (Z,Z)-biliverdin-IX α + 2 H2O in the cytosol. Bilirubin:oxygen oxidoreductase, encoded by (C_australica_Contig_5477_1_1) or (C_australica_Contig_978_2_1).
- biotin amide + H2O => ammonium + biotin in the cytosol. biotinidase, encoded by (C_australica_Contig_446_11_3) or (C_australica_Contig_14013_2_1 and C_australica_Contig_1154_3_1).
- ATP + biotin + apo-[propionyl-CoA:carbon-dioxide ligase (ADP-forming)] => AMP + diphosphate + [propionyl-CoA:carbon-dioxide ligase (ADP-forming)] in the cytosol. biotin-[propionyl-CoA-carboxylase (ATP-hydrolysing)] ligase, encoded by C_australica_Contig_263_23_1.
- a [3-methylcrotonoyl-CoA-carboxylase]-L-lysine + biotin + ATP => a [methylcrotonoyl-CoA carboxylase]-biotin-N6-L-lysine + diphosphate + AMP + H+ in the cytosol. Biotin:apo-[3-methylcrotonoyl-CoA:carbon-dioxide ligase, encoded by C_australica_Contig_263_23_1.
- an apo-[methylmalonyl-CoA:pyruvate carboxytransferase] + biotin + ATP => a holo-[methylmalonyl-CoA:pyruvate carboxytransferase] + diphosphate + AMP in the cytosol. biotin-[methylmalonyl-CoA-carboxyltransferase] ligase, encoded by C_australica_Contig_263_23_1.
- P1,P3-bis(5'-adenosyl) triphosphate + H2O => 2 H+ + AMP + ADP in the cytosol. P1,P3-Bis(5'-adenosyl) triphosphate adenylohydrolase, encoded by C_australica_Contig_5659_1_1.
- 2 ATP + 2 cob(II)inamide + a [reduced flavoprotein] => 2 adenosylcobinamide + 2 triphosphate + an [oxidized flavoprotein] + 2 H+ in the cytosol. ATP:cobinamide Cobeta-adenosyltransferase, encoded by (C_australica_Contig_129_5_1 and C_australica_Contig_16932_1_1) or (C_australica_Contig_16932_1_1) or (C_australica_Contig_129_5_1) or (C_australica_Contig_4114_2_1).
- H2O + triphosphate => phosphate + diphosphate in the cytosol. Triphosphate phosphohydrolase, encoded by C_australica_Contig_74_17_1.
- a secondary alcohol + NADP+ <=> a ketone + NADPH + H+ in the cytosol. ALR3, encoded by (C_australica_Contig_458_1_5) or (C_australica_Contig_2_13_3) or (C_australica_Contig_84_15_1) or (C_australica_Contig_7432_1_1) or (C_australica_Contig_424_4_1 and C_australica_Contig_458_1_5) or (C_australica_Contig_424_4_1).
- octanoyl-CoA + L-carnitine => O-octanoyl-L-carnitine + coenzyme A in the cytosol. Octanoyl-CoA:L-carnitine O-octanoyltransferase, encoded by (C_australica_Contig_130_3_1) or (C_australica_Contig_841_7_2).
- palmitoyl-CoA + L-carnitine <=> O-palmitoyl-L-carnitine + coenzyme A in the cytosol. Palmitoyl-CoA:L-carnitine O-palmitoyltransferase, encoded by (C_australica_Contig_623_2_4) or (C_australica_Contig_592_3_17).
- S-adenosyl-L-methionine + carnosine => H+ + S-adenosyl-L-homocysteine + anserine in the cytosol. S-Adenosyl-L-methionine:carnosine N-methyltransferase, encoded by (C_australica_Contig_1250_5_4) or (C_australica_Contig_561_3_7).
- S-adenosyl-L-methionine + a catechol => a guaiacol + S-adenosyl-L-homocysteine + H+ in the cytosol. COMT I, encoded by C_australica_Contig_449_6_6.
- D-cellobiose <=> β-D-glucosyl-(1→4)-D-mannose in the cytosol. Cellobiose 2-epimerase, encoded by C_australica_Contig_96_5_1.
- a chalcone <=> a flavanone in the cytosol. flavanone lyase (decyclizing), encoded by (C_australica_Contig_498_8_2) or (C_australica_Contig_1335_3_1) or (C_australica_Contig_457_4_2) or (C_australica_Contig_255_9_5).
- a flavanone + NADPH + H+ => a flavan-4-ol + NADP+ in the cytosol. RXN-17676, encoded by C_australica_Contig_499_6_2.
- H2O + a [protein]-L-glutamine => a [protein]-α-L-glutamate + ammonium in the cytosol. destabilase, encoded by (C_australica_Contig_10819_1_1) or (C_australica_Contig_2854_3_1) or (C_australica_Contig_16154_1_1) or (C_australica_Contig_15683_1_1) or (C_australica_Contig_20488_1_1).
- S-adenosyl-L-methionine + a [protein]-α-L-glutamate => S-adenosyl-L-homocysteine + a [protein]-L-glutamate-O5-methyl-ester in the cytosol. CHER-RXN, encoded by (C_australica_Contig_10819_1_1) or (C_australica_Contig_8982_1_1) or (C_australica_Contig_1551_7_1) or (C_australica_Contig_694_8_1 and C_australica_Contig_694_9_1 and C_australica_Contig_308_3_1 and C_australica_Contig_116_16_1) or (C_australica_Contig_15832_1_1 and C_australica_Contig_10819_1_1).
- H2O + a [protein]-L-glutamate-O5-methyl-ester => a [protein]-α-L-glutamate + methanol + H+ in the cytosol. CheB methylesterase, encoded by (C_australica_Contig_10819_1_1) or (C_australica_Contig_2854_3_1) or (C_australica_Contig_8982_1_1) or (C_australica_Contig_1551_7_1) or (C_australica_Contig_694_8_1 and C_australica_Contig_694_9_1 and C_australica_Contig_308_3_1 and C_australica_Contig_116_16_1) or (C_australica_Contig_16154_1_1) or (C_australica_Contig_15683_1_1) or (C_australica_Contig_20488_1_1).
- methanol + hydrogen peroxide => formaldehyde + 2 H2O in the cytosol. Hydorogen-peroxide:hydrogen-peroxide oxidoreductase, encoded by C_australica_Contig_22_37_2.
- anthraniloyl-CoA + methanol <=> coenzyme A + O-methyl anthranilate in the cytosol. anthraniloyl-CoA:methanol O-anthraniloyltransferase, encoded by C_australica_Contig_682_4_2.
- an acylcholine + H2O => choline + a carboxylate + H+ in the cytosol. cholinesterase, encoded by (C_australica_Contig_164_5_1) or (C_australica_Contig_1285_2_2).
- choline + acetyl-CoA <=> acetylcholine + coenzyme A in the cytosol. Acetyl-CoA:choline O-acetyltransferase, encoded by C_australica_Contig_130_3_1.
- H2O + acetylcholine => H+ + acetate + choline in the cytosol. Acetylcholine aectylhydrolase, encoded by C_australica_Contig_164_5_1.
- NADP+ + cinnamyl alcohol <=> cinnamaldehyde + NADPH + H+ in the cytosol. cinnamyl-alcohol:NADP+ oxidoreductase, encoded by (C_australica_Contig_7636_1_1) or (C_australica_Contig_42_1_1).
- 2 coenzyme A + NADP+ <=> CoA-disulfide + NADPH + H+ in the cytosol. CoA:NAD+ oxidoreductase, encoded by C_australica_Contig_37_1_1.
- α-D-lyxopyranose <=> D-xylulose in the cytosol. D-Lyxose aldose-ketose-isomerase, encoded by C_australica_Contig_17172_1_1.
- a D-threo-aldose + NAD+ <=> a (2S,3R)-aldono-1,5-lactone + NADH + H+ in the cytosol. (2S,3R)-aldose dehydrogenase, encoded by (C_australica_Contig_18606_1_1 and C_australica_Contig_6658_1_1 and C_australica_Contig_19070_1_1 and C_australica_Contig_12762_1_1) or (C_australica_Contig_112_5_3) or (C_australica_Contig_6658_1_1).
- H2O + D-cysteine => hydrogen sulfide + ammonium + pyruvate in the cytosol. D-Cysteine sulfide-lyase (deaminating), encoded by (C_australica_Contig_62_5_1) or (C_australica_Contig_21000_1_1) or (C_australica_Contig_501_11_1).
- (2E,4Z)-deca-2,4-dienoyl-CoA + NADPH + H+ => (2E)-dec-2-enoyl-CoA + NADP+ in the cytosol. 2,4-dienoyl-CoA reductase (NADPH), encoded by (C_australica_Contig_5870_1_1 and C_australica_Contig_9619_1_1) or (C_australica_Contig_1072_4_1 and C_australica_Contig_13122_1_1) or (C_australica_Contig_1289_1_3) or (C_australica_Contig_1072_4_1) or (C_australica_Contig_5870_1_1 and C_australica_Contig_5246_1_1 and C_australica_Contig_9619_1_1).
- H2O + Nω,Nω-dimethyl-L-arginine => dimethylamine + L-citrulline in the cytosol. NG,NG-Dimethyl-L-arginine dimethylamidohydrolase, encoded by (C_australica_Contig_297_2_1) or (C_australica_Contig_99_17_1).
- D-serine => pyruvate + ammonium in the cytosol. D-serine ammonia-lyase, encoded by C_australica_Contig_10348_1_1.
- a polyphosphate + H2O <=> an oligophosphate in the cytosol. endopolyphosphatase, encoded by (C_australica_Contig_989_5_2) or (C_australica_Contig_1075_1_1 and C_australica_Contig_1075_2_1).
- H2O + FAD <=> 2 H+ + FMN + AMP in the cytosol. FAD nucleotidohydrolase, encoded by C_australica_Contig_1031_2_1.
- FMN + H2O => riboflavin + phosphate in the cytosol. Riboflavin-5-phosphate phosphohydrolase (acid optimum), encoded by (C_australica_Contig_57_18_15) or (C_australica_Contig_1251_7_1) or (C_australica_Contig_1095_1_3).
- 2 H+ + riboflavin + NADPH => reduced riboflavin + NADP+ in the cytosol. reduced-riboflavin:NADP+ oxidoreductase, encoded by C_australica_Contig_1298_4_2.
- H+ + NADPH + (2S)-flavanone => NADP+ + (2S)-flavan-4-ol in the cytosol. (2S)-Flavan-4-ol:NADP+ 4-oxidoreductase, encoded by C_australica_Contig_499_6_2.
- a reduced flavodoxin + NADP+ <=> an oxidized flavodoxin + NADPH + H+ in the cytosol. Adrenodoxin reductase, encoded by (C_australica_Contig_183_17_1) or (C_australica_Contig_3902_1_1).
- a 5-L-glutamyl-[peptide] + an amino acid => an α-(5-L-glutamyl)-amino acid + a peptide + 2 H+ in the cytosol. (5-L-glutamyl)-peptide:amino-acid 5-glutamyltransferase, encoded by C_australica_Contig_7923_1_1 and C_australica_Contig_13095_1_1 and C_australica_Contig_4472_2_1 and C_australica_Contig_3221_1_1 and C_australica_Contig_21726_1_1 and C_australica_Contig_5286_1_1 and C_australica_Contig_416_7_4.
- α-D-glucose 6-phosphate <=> β-D-glucose 6-phosphate in the cytosol. alpha-D-Glucose 6-phosphate ketol-isomerase, encoded by (C_australica_Contig_109_4_2) or (C_australica_Contig_1170_2_1) or (C_australica_Contig_7302_1_1).
- β-D-glucose 6-phosphate => 1D-myo-inositol 3-monophosphate in the cytosol. 1D-myo-inositol-3-phosphate lyase (isomerizing), encoded by (C_australica_Contig_520_2_1) or (C_australica_Contig_175_9_1) or (C_australica_Contig_15961_1_1).
- a β-D-glucosyl-N-acylsphingosine + H2O => a sphingosine ceramide + D-glucopyranose in the cytosol. D-Glucosyl-N-acylsphingosine glucohydrolase, encoded by (C_australica_Contig_190_5_4) or (C_australica_Contig_696_2_13).
- a sphingosine ceramide + dioxygen + 2 a ferrocytochrome b5 + 2 H+ => a (4E,8E)-sphinga-4,8-dienine ceramide + 2 a ferricytochrome b5 + 2 H2O in the cytosol. RXN-16374, encoded by (C_australica_Contig_1327_5_1) or (C_australica_Contig_12_44_5).
- NADH + 2 a ferricytochrome b5 => 2 a ferrocytochrome b5 + NAD+ + H+ in the cytosol. NADH 5alpha-reductase, encoded by (C_australica_Contig_295_20_1) or (C_australica_Contig_919_1_1) or (C_australica_Contig_716_3_4) or (C_australica_Contig_3_24_1) or (C_australica_Contig_422_3_1) or (C_australica_Contig_1125_3_1) or (C_australica_Contig_436_5_1) or (C_australica_Contig_893_2_1) or (C_australica_Contig_1200_7_10) or (C_australica_Contig_68_12_1) or (C_australica_Contig_146_19_1) or (C_australica_Contig_908_1_1).
- an acyl-CoA + 2 a ferrocytochrome b5 + dioxygen + 2 H+ => an (11Z)-enoyl-CoA + 2 a ferricytochrome b5 + 2 H2O in the cytosol. Cro-PG, encoded by C_australica_Contig_822_9_2.
- a Δ7-sterol + dioxygen + 2 a ferrocytochrome b5 + 2 H+ <=> a Δ5,7-sterol + 2 H2O + 2 a ferricytochrome b5 in the cytosol. RXN-16378, encoded by (C_australica_Contig_350_6_1) or (C_australica_Contig_538_7_1) or (C_australica_Contig_342_14_2).
- palmitoyl-CoA + dioxygen + 2 a ferrocytochrome b5 + 2 H+ => sapienoyl-CoA + 2 H2O + 2 a ferricytochrome b5 in the cytosol. RXN-16065, encoded by (C_australica_Contig_5680_2_1) or (C_australica_Contig_822_9_2).
- a [glycerolipid]-adrenate + 2 H+ + 2 a ferrocytochrome b5 + dioxygen => a [glycerolipid]-(4Z,7Z,10Z,13Z,16Z)-docosapentaenoate + 2 a ferricytochrome b5 + 2 H2O in the cytosol. RXN-16111, encoded by (C_australica_Contig_822_9_2) or (C_australica_Contig_856_7_1).
- a phytoceramide + dioxygen + 2 a ferrocytochrome b5 + 2 H+ => an (8Z)-4-hydroxy-sphing-8-enine-ceramide + 2 a ferricytochrome b5 + 2 H2O in the cytosol. RXN-16375, encoded by C_australica_Contig_12_44_5.
- a (4E,8E)-sphinga-4,8-dienine ceramide + S-adenosyl-L-methionine => a 9-methyl-(4E,8E)-sphinga-4,8-dienine ceramide + S-adenosyl-L-homocysteine + H+ in the cytosol. RXN-16336, encoded by C_australica_Contig_2114_2_1 and C_australica_Contig_5589_1_1.
- S-adenosyl-L-methionine + [glucuronoxylan] D-glucuronate => H+ + [glucuronoxylan] 4-O-methyl-D-glucuronate + S-adenosyl-L-homocysteine in the cytosol. S-adenosyl-L-methionine:glucuronoxylan-D-glucuronate 4-O-methyltransferase, encoded by C_australica_Contig_170_11_1.
- glycerol 2-phosphate + H2O => glycerol + phosphate in the cytosol. glycerol-2-phosphatase, encoded by C_australica_Contig_16323_1_1.